Organism: Tsukamurella pulmonis. Proteins placed by automatic annotation (unreviewed entries).

Member: phosphatidylglycerol--prolipoprotein diacylglyceryl transferase (EC 2.5.1.145). Genes: lgt (SAMN04489765_2825, A0A1H1FNX2)
  L-cysteinyl-[prolipoprotein] + a 1,2-diacyl-sn-glycero-3-phospho-(1'-sn-glycerol) = an S-1,2-diacyl-sn-glyceryl-L-cysteinyl-[prolipoprotein] + sn-glycerol 1-phosphate + H(+) [RHEA:56712]

Pathway: lipoprotein biosynthesis (diacylglyceryl transfer) (protein modification) in Tsukamurella pulmonis.
